A KEGG organism pathway
Organism: Thiothrix lacustris (Prokaryotes > Bacteria > other Gammaproteobacteria > Thiothrix)
Genes are placed on KEGG's reference pathway by orthology. The organism may not use every step.

Reaction sequence 1
1. Phosphatidylethanolamine => Phosphatidyl-N-methylethanolamine. S-Adenosyl-L-methionine + Phosphatidylethanolamine <=> S-Adenosyl-L-homocysteine + Phosphatidyl-N-methylethanolamine (R02056, EC 2.1.1.17). Catalysed by phosphatidylethanolamine/phosphatidyl-N-methylethanolamine N-methyltransferase: RCF98_14075.
2. Phosphatidyl-N-methylethanolamine => Phosphatidyl-N-dimethylethanolamine. S-Adenosyl-L-methionine + Phosphatidyl-N-methylethanolamine <=> S-Adenosyl-L-homocysteine + Phosphatidyl-N-dimethylethanolamine (R03424, EC 2.1.1.71). Catalysed by phosphatidylethanolamine/phosphatidyl-N-methylethanolamine N-methyltransferase: RCF98_14075.
3. Phosphatidyl-N-dimethylethanolamine => Phosphatidylcholine. S-Adenosyl-L-methionine + Phosphatidyl-N-dimethylethanolamine <=> S-Adenosyl-L-homocysteine + Phosphatidylcholine (R01320, EC 2.1.1.71). Catalysed by phosphatidylethanolamine/phosphatidyl-N-methylethanolamine N-methyltransferase: RCF98_14075.

Reaction sequence 2
1. Phosphatidate => CDP-diacylglycerol. CTP + Phosphatidate <=> Diphosphate + CDP-diacylglycerol (R01799, EC 2.7.7.41). Catalysed by phosphatidate cytidylyltransferase: RCF98_14030.
2. CDP-diacylglycerol => Phosphatidylserine. CDP-diacylglycerol + L-Serine <=> CMP + Phosphatidylserine (R01800, EC 2.7.8.8). Catalysed by CDP-diacylglycerol---serine O-phosphatidyltransferase: pssA (RCF98_15065).
3. Phosphatidylserine => Phosphatidylethanolamine. Phosphatidylserine <=> Phosphatidylethanolamine + CO2 (R02055, EC 4.1.1.65). Catalysed by phosphatidylserine decarboxylase: asd (RCF98_17230).

Further reactions
* 1,2-Diacyl-sn-glycerol => Phosphatidate. ATP + 1,2-Diacyl-sn-glycerol <=> ADP + Phosphatidate (R02240, EC 2.7.1.107). Catalysed by diacylglycerol kinase (ATP): RCF98_08035, RCF98_13870.
* 1,2-Diacyl-sn-glycerol => Diacylglycerylhomoserine. 1,2-Diacyl-sn-glycerol + S-Adenosyl-L-methionine <=> Diacylglycerylhomoserine + 5'-Methylthioadenosine (R09072). Catalysed by S-adenosylmethionine-diacylglycerol 3-amino-3-carboxypropyl transferase: RCF98_14860.
* Diacylglycerylhomoserine => Diacylglyceryl-N,N,N-trimethylhomoserine. Diacylglycerylhomoserine + 3 S-Adenosyl-L-methionine <=> Diacylglyceryl-N,N,N-trimethylhomoserine + 3 S-Adenosyl-L-homocysteine (R09073). Catalysed by S-adenosylmethionine-diacylgycerolhomoserine-N-methlytransferase: RCF98_14865.
* sn-Glycerol 3-phosphate <=> Glycerone phosphate. sn-Glycerol 3-phosphate + NAD+ <=> Glycerone phosphate + NADH + H+ (R00842, EC 1.1.1.94). Catalysed by glycerol-3-phosphate dehydrogenase (NAD(P)+): RCF98_10290.
* 1-Acyl-sn-glycerol 3-phosphate => Phosphatidate. Phosphatidate + CoA <=> 1-Acyl-sn-glycerol 3-phosphate + Acyl-CoA (R02241, EC 2.3.1.51). Catalysed by 1-acyl-sn-glycerol-3-phosphate acyltransferase: RCF98_10900.
* sn-Glycerol 3-phosphate <=> Glycerone phosphate. sn-Glycerol 3-phosphate + NADP+ <=> Glycerone phosphate + NADPH + H+ (R00844, EC 1.1.1.94). Catalysed by glycerol-3-phosphate dehydrogenase (NAD(P)+): RCF98_10290.
* sn-Glycerol 3-phosphate <=> Glycerone phosphate. sn-Glycerol 3-phosphate + FAD <=> Glycerone phosphate + FADH2 (R00848, EC 1.1.5.3). Catalysed by glycerol-3-phosphate dehydrogenase subunit C: RCF98_10330.
* sn-Glycerol 3-phosphate => CDP-glycerol. CTP + sn-Glycerol 3-phosphate <=> Diphosphate + CDP-glycerol (R00856, EC 2.7.7.39). Catalysed by glycerol-3-phosphate cytidylyltransferase: RCF98_15715.
* sn-Glycerol 3-phosphate => 1-Acyl-sn-glycerol 3-phosphate. Acyl phosphate + sn-Glycerol 3-phosphate <=> 1-Acyl-sn-glycerol 3-phosphate + Orthophosphate (R12241, EC 2.3.1.275). Catalysed by acyl phosphate:glycerol-3-phosphate acyltransferase: plsY (RCF98_01465).
* 2-Acyl-sn-glycero-3-phosphoethanolamine => Phosphatidylethanolamine. Acyl-[acyl-carrier protein] + 2-Acyl-sn-glycero-3-phosphoethanolamine <=> Acyl-carrier protein + Phosphatidylethanolamine (R04864, EC 2.3.1.40). Catalysed by acyl-[acyl-carrier-protein]-phospholipid O-acyltransferase / long-chain-fatty-acid--[acyl-carrier-protein] ligase: RCF98_04305.
* CDP-diacylglycerol => Phosphatidylglycerophosphate. CDP-diacylglycerol + sn-Glycerol 3-phosphate <=> CMP + Phosphatidylglycerophosphate (R01801, EC 2.7.8.5). Catalysed by CDP-diacylglycerol---glycerol-3-phosphate 3-phosphatidyltransferase: pgsA (RCF98_02880).
* Phosphatidylglycerophosphate => Phosphatidylglycerol. Phosphatidylglycerophosphate + H2O <=> Phosphatidylglycerol + Orthophosphate (R02029, EC 3.1.3.27). Catalysed by phosphatidylglycerophosphatase A: RCF98_14395.
* CDP-diacylglycerol + Phosphatidylglycerol => Cardiolipin. Phosphatidylglycerol + CDP-diacylglycerol <=> Cardiolipin + CMP (R02030, EC 2.7.8.41). Catalysed by cardiolipin synthase (CMP-forming): RCF98_03060.
* Phosphatidylglycerol => Cardiolipin. 2 Phosphatidylglycerol <=> Cardiolipin + Glycerol (R07390, EC 2.7.8.-). Catalysed by cardiolipin synthase A/B: cls (RCF98_03320).

Name of this pathway: Glycerophospholipid metabolism - Thiothrix lacustris
KEGG pathway tlc00564
Class: Metabolism > Lipid metabolism

Modules complete in this genome
* Phosphatidylcholine (PC) biosynthesis, PE => PC (M00091)
* Phosphatidylethanolamine (PE) biosynthesis, PA => PS => PE (M00093)
